Organism: Roseateles depolymerans KCTC 42856, genome GCF_001483865.1 (Betaproteobacteria); 4 of 4 orthologous groups of one pathway present.

- ProB, Glutamate 5-kinase (COG0263; EC 2.7.2.11): RD2015_RS05245 (WP_058934002.1, 372 aa)
  L-glutamate + ATP = L-glutamyl 5-phosphate + ADP
- ProA, Gamma-glutamyl phosphate reductase (COG0014; EC 1.2.1.41): RD2015_RS22705 (WP_116001903.1, 424 aa)
  L-glutamate 5-semialdehyde + phosphate + NADP(+) = L-glutamyl 5-phosphate + NADPH + H(+)
- ProC, Pyrroline-5-carboxylate reductase (COG0345; EC 1.5.1.2): RD2015_RS00655 (WP_058933241.1, 275 aa)
  (1) L-proline + NAD(+) = (S)-1-pyrroline-5-carboxylate + NADH + 2 H(+). (2) L-proline + NADP(+) = (S)-1-pyrroline-5-carboxylate + NADPH + 2 H(+)
- OCDMu, Ornithine cyclodeaminase (COG2423; EC 4.3.1.12): RD2015_RS06620 (WP_170156718.1, 304 aa), RD2015_RS19485 (WP_083525802.1, 371 aa)
  L-ornithine = L-proline + NH4(+)

Pathway or system: Proline biosynthesis.
